A KEGG organism pathway
Organism: Mangifera indica (mango) (Eukaryotes > Plants > Eudicots > Sumac family)
The steps and any description are KEGG's general ones. This genome's genes are matched to them by orthology.

Reactions
* 3,4-Dihydroxy-L-phenylalanine => Dopamine. 3,4-Dihydroxy-L-phenylalanine <=> Dopamine + CO2 (R02080, EC 4.1.1.28). Catalysed by aromatic-L-amino-acid/L-tryptophan decarboxylase: 123196097, 123206290, 123206294, 123216013, 123218345, 123219511, 123219665, 123219667.

This pathway is Betalain biosynthesis - Mangifera indica (mango).
KEGG pathway minc00965
Class: Metabolism > Biosynthesis of other secondary metabolites
